One subsystem of Aeromonas_bestiarum_S19_bc19_testmultiplegenomes (TheMEMOLab/SalmonMicrobialGenomeAtlas_SMGA), a genome-scale metabolic model of Aeromonas bestiarum: 4 reactions and 8 genes.
The model file names no subsystems; reactions are grouped by the subsystem or pathway that their identifiers have in BiGG, VMH, KEGG or MetaCyc, so a group may be only a fragment of its pathway.

1. ATP glycerol 3 phosphotransferase, EC 2.7.1.30
   ATP + Glycerol => H+ + ADP + Glycerol 3-phosphate  (cytosol)
   Genes: Aeromonas_bestiarum_S19_bc19__testmultiplegenomes.RAST.CDS.87

2. glycerol NAD plus 2 oxidoreductase, EC 1.1.1.6
   NAD+ + Glycerol <=> H+ + NADH + Dihydroxyacetone  (cytosol)
   Genes: Aeromonas_bestiarum_S19_bc19__testmultiplegenomes.RAST.CDS.1422

3. Glycerol NAD plus oxidoreductase, EC 1.1.1.-, 1.1.1.1, 1.1.1.21
   NAD+ + Glycerol <=> H+ + NADH + D-Glyceraldehyde  (cytosol)
   Genes: Aeromonas_bestiarum_S19_bc19__testmultiplegenomes.RAST.CDS.3704 or Aeromonas_bestiarum_S19_bc19__testmultiplegenomes.RAST.CDS.3242 or Aeromonas_bestiarum_S19_bc19__testmultiplegenomes.RAST.CDS.2788

4. D Glyceraldehyde NAD plus oxidoreductase, EC 1.2.1.3
   H2O + NAD+ + D-Glyceraldehyde => 2 H+ + NADH + glyc_R  (cytosol)
   Genes: Aeromonas_bestiarum_S19_bc19__testmultiplegenomes.RAST.CDS.3018 or Aeromonas_bestiarum_S19_bc19__testmultiplegenomes.RAST.CDS.1895 or Aeromonas_bestiarum_S19_bc19__testmultiplegenomes.RAST.CDS.277

Genes: Aeromonas_bestiarum_S19_bc19__testmultiplegenomes.RAST.CDS.87, Aeromonas_bestiarum_S19_bc19__testmultiplegenomes.RAST.CDS.1422, Aeromonas_bestiarum_S19_bc19__testmultiplegenomes.RAST.CDS.3704, Aeromonas_bestiarum_S19_bc19__testmultiplegenomes.RAST.CDS.3242, Aeromonas_bestiarum_S19_bc19__testmultiplegenomes.RAST.CDS.2788, Aeromonas_bestiarum_S19_bc19__testmultiplegenomes.RAST.CDS.3018, Aeromonas_bestiarum_S19_bc19__testmultiplegenomes.RAST.CDS.1895, Aeromonas_bestiarum_S19_bc19__testmultiplegenomes.RAST.CDS.277

Subsystem: Glycerolipid metabolism